Urea degradation in Neiella marina

Class: Nitrogen metabolism. Proteins placed by automatic annotation (unreviewed entries).

Sub-pathway: CO(2) and NH(3) from urea (urease route)
Step 1 of 1: urease (EC 3.5.1.5). Genes: ureC2 (GCM10011369_17670, A0A8J2U4P7), ureB (GCM10011369_17660, A0A8J2U4U5), ureA (GCM10011369_17650, A0A8J2U4V0)
  urea + 2 H2O + H(+) = hydrogencarbonate + 2 NH4(+) [RHEA:20557]
